L-lysine biosynthesis via DAP pathway in Parabacteroides goldsteinii dnLKV18

Class: Amino-acid biosynthesis. Proteins placed by automatic annotation (unreviewed entries).

Sub-pathway: (S)-tetrahydrodipicolinate from L-aspartate
Step 1 of 4: aspartate kinase (EC 2.7.2.4). Genes: C803_05530 (S0GKD0), C803_02400 (S0GRE3)
  L-aspartate + ATP = 4-phospho-L-aspartate + ADP [RHEA:23776]
Step 1 of 4: aspartate kinase (EC 2.7.2.4); homoserine dehydrogenase (EC 1.1.1.3). Genes: C803_01882 (S0GJ62)
  L-aspartate + ATP = 4-phospho-L-aspartate + ADP [RHEA:23776]
  L-homoserine + NAD(+) = L-aspartate 4-semialdehyde + NADH + H(+) [RHEA:15757]
  L-homoserine + NADP(+) = L-aspartate 4-semialdehyde + NADPH + H(+) [RHEA:15761]
Step 2 of 4: aspartate-semialdehyde dehydrogenase (EC 1.2.1.11). Genes: asd (C803_04121, S0GQG6)
  L-aspartate 4-semialdehyde + phosphate + NADP(+) = 4-phospho-L-aspartate + NADPH + H(+) [RHEA:24284]
Step 3 of 4: 4-hydroxy-tetrahydrodipicolinate synthase (EC 4.3.3.7). Genes: dapA (C803_00686, S0GMS5)
  L-aspartate 4-semialdehyde + pyruvate = (2S,4S)-4-hydroxy-2,3,4,5-tetrahydrodipicolinate + H2O + H(+) [RHEA:34171]
Step 4 of 4: 4-hydroxy-tetrahydrodipicolinate reductase (EC 1.17.1.8). Genes: dapB (C803_03532, S0GPY2)
  (S)-2,3,4,5-tetrahydrodipicolinate + NADP(+) + H2O = (2S,4S)-4-hydroxy-2,3,4,5-tetrahydrodipicolinate + NADPH + H(+) [RHEA:35331]
  (S)-2,3,4,5-tetrahydrodipicolinate + NAD(+) + H2O = (2S,4S)-4-hydroxy-2,3,4,5-tetrahydrodipicolinate + NADH + H(+) [RHEA:35323]

Sub-pathway: DL-2,6-diaminopimelate from (S)-tetrahydrodipicolinate
Step 1 of 1: diaminopimelate dehydrogenase (EC 1.4.1.16). Genes: C803_03073 (S0GHM9)
  meso-2,6-diaminopimelate + NADP(+) + H2O = (S)-2-amino-6-oxoheptanedioate + NH4(+) + NADPH + H(+) [RHEA:13561]

Sub-pathway: LL-2,6-diaminopimelate from (S)-tetrahydrodipicolinate (aminotransferase route)
Step 1 of 1: LL-diaminopimelate aminotransferase (EC 2.6.1.83). Genes: dapL (C803_00115, S0GLA9)
  (2S,6S)-2,6-diaminopimelate + 2-oxoglutarate = (S)-2,3,4,5-tetrahydrodipicolinate + L-glutamate + H2O + H(+) [RHEA:23988]

Sub-pathway: DL-2,6-diaminopimelate from LL-2,6-diaminopimelate
Step 1 of 1: diaminopimelate epimerase (EC 5.1.1.7). Genes: dapF (C803_00116, S0GRR5)
  (2S,6S)-2,6-diaminopimelate = meso-2,6-diaminopimelate [RHEA:15393]

Sub-pathway: L-lysine from DL-2,6-diaminopimelate
Step 1 of 1: diaminopimelate decarboxylase (EC 4.1.1.20). Genes: lysA (C803_02399, S0GHX7)
  meso-2,6-diaminopimelate + H(+) = L-lysine + CO2 [RHEA:15101]
